Organism: Geobacter metallireducens GS-15, genome GCF_000012925.1 (Thermodesulfobacteriota); 13 of 21 orthologous groups of one pathway present.

- SUI1, Translation initiation factor 1 (eIF-1/SUI1) (COG0023): GMET_RS14060 (WP_004514678.1, 121 aa)
- TufA, Translation elongation factor EF-Tu, a GTPase (COG0050): GMET_RS03075 (WP_011365695.1, 396 aa)
- Pth, Peptidyl-tRNA hydrolase (COG0193; EC 3.1.1.29): GMET_RS14260 (WP_004514570.1, 194 aa)
- PrfA, Protein chain release factor RF1 (COG0216): GMET_RS01895 (WP_004512352.1, 355 aa), GMET_RS08145 (WP_004511443.1, 107 aa)
- Efp, Translation elongation factor P (EF-P)/translation initiation factor 5A (eIF-5A) (COG0231): GMET_RS00495 (WP_004514104.1, 187 aa), GMET_RS09255 (WP_004512008.1, 187 aa)
- Tsf, Translation elongation factor EF-Ts (COG0264): GMET_RS06300 (WP_011365792.1, 216 aa)
- InfC, Translation initiation factor IF-3 (COG0290): GMET_RS07115 (WP_011365824.1, 172 aa)
- InfA, Translation initiation factor IF-1 (COG0361): GMET_RS09250 (WP_004512009.1, 72 aa)
- FusA, Translation elongation factor EF-G, a GTPase (COG0480): GMET_RS03140 (WP_011365698.1, 692 aa), GMET_RS10025 (WP_004512966.1, 697 aa), GMET_RS12670 (WP_004514530.1, 688 aa)
- InfB, Translation initiation factor IF-2, a GTPase (COG0532): GMET_RS07975 (WP_011365850.1, 884 aa)
- PrfB, Protein chain release factor PrfB (COG1186): GMET_RS11925 (WP_011366043.1, 372 aa), GMET_RS14925 (WP_004514467.1, 121 aa)
- SelB, Selenocysteine-specific translation elongation factor SelB (COG3276): GMET_RS17120 (WP_011366189.1, 636 aa)
- PrfC, Peptide chain release factor RF-3 (COG4108): GMET_RS00965 (WP_011365632.1, 527 aa)
Not found in this genome: SUI2 (COG1093), GCD2 (COG1184), eRF1 (COG1503), GCD7 (COG1601), TIF6 (COG1976), EFB1 (COG2092), TEF1 (COG5256), GCD11 (COG5257)

Pathway or system: Translation factors.
